Organism: Romboutsia ilealis. Proteins placed by automatic annotation (unreviewed entries).

Member: GTP 3',8-cyclase (EC 4.1.99.22). Genes: CRIB_1687 (A0A1V1I4E8)
  GTP + AH2 + S-adenosyl-L-methionine = (8S)-3',8-cyclo-7,8-dihydroguanosine 5'-triphosphate + 5'-deoxyadenosine + L-methionine + A + H(+) [RHEA:49576]

Pathway: molybdopterin biosynthesis (cofactor biosynthesis) in Romboutsia ilealis.
